# Chromatin organisation > chromatin structure > structure modulation > regulatory factor (DEK)

Organism: Triticum dicoccoides
Source: MapMan bin assignment (PLAZA 5.0)

Genes assigned to this bin (5):
- LOC119266709 (nuclear transcription factor Y subunit B-8-like)
- LOC119295813 (serine-aspartate repeat-containing protein I-like)
- TRIDC3BG069380
- TRIDC3AG061860
- LOC119285637 (titin homolog)

Identifier: 12.1.4.1
Parent bin: Chromatin organisation > chromatin structure > structure modulation
